Pathway: Caprolactam degradation - Mycolicibacterium sp. HK-90
KEGG pathway myh00930
Organism: Mycolicibacterium sp. HK-90 (Prokaryotes > Bacteria > Actinomycetota > Mycolicibacterium)
The steps and any description are KEGG's general ones. This genome's genes are matched to them by orthology.
Class: Metabolism > Xenobiotics biodegradation and metabolism

Reactions:
- Cyclohexanone => epsilon-Caprolactone. Cyclohexanone + Oxygen + NADPH + H+ <=> epsilon-Caprolactone + NADP+ + H2O (R02231, EC 1.14.13.22). Catalysed by cyclohexanone monooxygenase: QU592_25455.
- Adipyl-CoA => 5-Carboxy-2-pentenoyl-CoA. Adipyl-CoA + FAD <=> 5-Carboxy-2-pentenoyl-CoA + FADH2 (R06943, EC 1.3.99.-). Catalysed by acyl-CoA dehydrogenase: QU592_10240.
- 5-Carboxy-2-pentenoyl-CoA => (3S)-3-Hydroxyadipyl-CoA. 5-Carboxy-2-pentenoyl-CoA + H2O <=> (3S)-3-Hydroxyadipyl-CoA (R06942, EC 4.2.1.17). Catalysed by enoyl-CoA hydratase: QU592_10870, QU592_14715, QU592_20995, QU592_23870; 3-hydroxyacyl-CoA dehydrogenase / enoyl-CoA hydratase / 3-hydroxybutyryl-CoA epimerase: QU592_26075.
- (3S)-3-Hydroxyadipyl-CoA => 3-Oxoadipyl-CoA. (3S)-3-Hydroxyadipyl-CoA + NAD+ <=> 3-Oxoadipyl-CoA + NADH + H+ (R06941, EC 1.1.1.35). Catalysed by 3-hydroxyacyl-CoA dehydrogenase / enoyl-CoA hydratase / 3-hydroxybutyryl-CoA epimerase: QU592_26075.
- Cyclohexane => Cyclohexanol. Cyclohexane + Oxygen + NADH + H+ <=> Cyclohexanol + NAD+ + H2O (R06945, EC 1.14.15.3). Catalysed by alkane 1-monooxygenase: QU592_09035.

Other genes on the map:
- QU592_11980
- QU592_20260
